A KEGG organism pathway
Organism: Furfurilactobacillus cerevisiae (Prokaryotes > Bacteria > Bacilli > Furfurilactobacillus)
Derived from the reference map by orthology, which does not show that the pathway is active here.
Only part of this genome's gene assignments is listed here.

## Reactions
- D-Xylulose <=> D-Xylulose 5-phosphate. ATP + D-Xylulose <=> ADP + D-Xylulose 5-phosphate (R01639, EC 2.7.1.17). Catalysed by xylulokinase: xylB (ABUE36_03610).
- L-Arabinose <=> L-Ribulose (R01761, EC 5.3.1.4). Catalysed by L-arabinose isomerase: araA (ABUE36_01730).

Name of this pathway: Pentose and glucuronate interconversions - Furfurilactobacillus cerevisiae
KEGG pathway fcq00040
Class: Metabolism > Carbohydrate metabolism
